# Protein biosynthesis > ribosome biogenesis > small ribosomal subunit (SSU) > SSU processome > pre-40S ribosomal subunit nuclear assembly > UtpA module

Organism: Chlamydomonas reinhardtii
Source: MapMan bin assignment (PLAZA 5.0)

Protein biosynthesis > ribosome biogenesis > small ribosomal subunit (SSU) > SSU processome > pre-40S ribosomal subunit nuclear assembly > UtpA module > assembly factor (UTP4/PCN) (1):
- CHLRE_13g606850v5 (uncharacterized protein)

Protein biosynthesis > ribosome biogenesis > small ribosomal subunit (SSU) > SSU processome > pre-40S ribosomal subunit nuclear assembly > UtpA module > assembly factor (SWA1) (1):
- CHLRE_03g196850v5 (uncharacterized protein)

Identifier: 17.1.3.2.1.2
Parent bin: Protein biosynthesis > ribosome biogenesis > small ribosomal subunit (SSU) > SSU processome > pre-40S ribosomal subunit nuclear assembly
Child terms with annotated genes: Protein biosynthesis > ribosome biogenesis > small ribosomal subunit (SSU) > SSU processome > pre-40S ribosomal subunit nuclear assembly > UtpA module > assembly factor (UTP4/PCN) (1); Protein biosynthesis > ribosome biogenesis > small ribosomal subunit (SSU) > SSU processome > pre-40S ribosomal subunit nuclear assembly > UtpA module > assembly factor (SWA1) (1)
